Glutathione metabolism in Lichenicola cladoniae

Class: Sulfur metabolism. Proteins placed by automatic annotation (unreviewed entries).

Member: glutathione gamma-glutamate hydrolase (EC 3.4.19.13); gamma-glutamyltransferase (EC 2.3.2.2). Genes: ggt (HN018_04670, A0A6M8HM31)
  glutathione + H2O = L-cysteinylglycine + L-glutamate [RHEA:28807]
  an S-substituted glutathione + H2O = an S-substituted L-cysteinylglycine + L-glutamate [RHEA:59468]
  an N-terminal (5-L-glutamyl)-[peptide] + an alpha-amino acid = 5-L-glutamyl amino acid + an N-terminal L-alpha-aminoacyl-[peptide] [RHEA:23904]
